Pathway: Cationic antimicrobial peptide (CAMP) resistance - Woronichinia naegeliana
KEGG pathway wna01503
Organism: Woronichinia naegeliana (Prokaryotes > Bacteria > Cyanobacteriota > Woronichinia)
Projected from a reference pathway through KEGG orthologs, so not all of it need apply to this organism.
Only part of this genome's gene assignments is listed here.
Class: Human Diseases > Drug resistance: antimicrobial

## Interactions and regulation (reference wiring, genes placed by orthology)
* KA717_25600 [acrA] binds KA717_18085 [acrB]/KA717_26300 [acrB].
* lpxA activates KDO2-lipid A.

## Genes
* lpxA (KA717_03155): acyl-ACP--UDP-N-acetylglucosamine O-acyltransferase [K00677; EC 2.3.1.129]
* KA717_06025: N-acetylmuramoyl-L-alanine amidase [K01448; EC 3.5.1.28]
* KA717_21085: N-acetylmuramoyl-L-alanine amidase [K01448; EC 3.5.1.28]
* KA717_24320: N-acetylmuramoyl-L-alanine amidase [K01448; EC 3.5.1.28]
* KA717_25600: efflux RND transporter periplasmic adaptor subunit [K03585]
* KA717_18085: efflux RND transporter permease subunit [K18138]
* KA717_26300: efflux RND transporter permease subunit [K18138]
